Cholesterol biosynthesis II (via 24,25-dihydrolanosterol)

Organism: Synechocystis sp. PCC 6803
Source: Plant Reactome R-SPC-1119286; GO: obsolete cholesterol biosynthetic process via 24,25-dihydrolanosterol (GO:0033488)

Inferred computationally, by protein orthology, from the curated rice pathway; names of forms and residue numbers follow that pathway's proteins.

Parent pathway: Fatty acid and lipid metabolism

Steps in order:

Reaction 1: Farnesyl-diphosphate farnesyltransferase
Inputs: FAPP
Outputs: PPi + PSQPP
Compartment: cytosol
Enzyme or catalyst: sll0513, obsolete farnesyl-diphosphate farnesyltransferase activity (EC 2.5.1.21)
Where:
  FAPP = 2-trans,6-trans-farnesyl diphosphate(3-)
  PSQPP = presqualene diphosphate
Leads to: step 2

Reaction 2: presqualene diphosphate+NAD(P)H->squalene+NAD(P)++diphosphate
Inputs: PSQPP + NAD(P)H
Outputs: SQNE + NAD(P)+ + PPi
Compartment: cytosol
Enzyme or catalyst: sll0513, obsolete farnesyl-diphosphate farnesyltransferase activity (EC 2.5.1.21)
Where:
  NAD(P)H = any of NADH, NADPH
  SQNE = squalene
  NAD(P)+ = any of NAD+, NADP+

Participating genes (1): sll0513